# Taurine and hypotaurine metabolism - Corynebacterium humireducens
KEGG pathway chm00430
Organism: Corynebacterium humireducens (Prokaryotes > Bacteria > Actinomycetota > Corynebacterium)
The steps and any description are KEGG's general ones. This genome's genes are matched to them by orthology.
Class: Metabolism > Metabolism of other amino acids

Phosphate acetyltransferase-acetate kinase pathway, acetyl-CoA => acetate (module M00579, complete in this genome)
(1) Acetyl-CoA <=> Acetyl phosphate. Acetyl-CoA + Orthophosphate <=> CoA + Acetyl phosphate (R00230, EC 2.3.1.8). Catalysed by phosphate acetyltransferase: eutD (B842_11505).
(2) Acetyl phosphate <=> Acetate. ATP + Acetate <=> ADP + Acetyl phosphate (R00315, EC 2.7.2.1). Catalysed by acetate kinase: B842_11500.

Further reactions
- L-Alanine <=> Pyruvate. L-Alanine + NAD+ + H2O <=> Pyruvate + Ammonia + NADH + H+ (R00396, EC 1.4.1.1). Catalysed by alanine dehydrogenase: B842_10330.

Modules complete in this genome
- Phosphate acetyltransferase-acetate kinase pathway, acetyl-CoA => acetate (M00579)
